Gut microbiome atlas model msp_1266: beta-Alanine metabolism
Organism: [Acidiphilium] sp. CAG:727 (metagenomic species pangenome msp_1266)
3 reactions.
The model file names no subsystems; reactions are grouped by the subsystem or pathway that their identifiers have in BiGG, VMH, KEGG or MetaCyc, so a group may be only a fragment of its pathway.

- L-Aspartate + H+ => CO2 + beta-Alanine in the cytosol. L-Aspartate 1-carboxy-lyase (EC 4.1.1.11, 4.1.1.15), no gene assigned.
- 2-Oxoglutarate + beta-Alanine <=> L-Glutamate + 3-Oxopropanoate in the cytosol. 3-Aminopropanoate:2-oxoglutarate aminotransferase (EC 2.6.1.19, 2.6.1.55), no gene assigned.
- ATP + beta-Alanine + Pantoate => PPi + AMP + PAN in the cytosol. (R)-Pantoate:beta-alanine ligase (AMP-forming) (EC 6.3.2.1), no gene assigned.